RNA degradation - Lentisphaerota bacterium zth2
KEGG pathway lbv03018
Organism: Lentisphaerota bacterium zth2 (Prokaryotes > Bacteria > Lentisphaerota > unclassified Lentisphaerota)
The steps and any description are KEGG's general ones. This genome's genes are matched to them by orthology.
Only part of this genome's gene assignments is listed here.
Class: Genetic Information Processing > Folding, sorting and degradation

## Genes
* JYG24_07165: ATP-dependent 6-phosphofructokinase [K00850; EC 2.7.1.11]
* ppk1 (JYG24_03905): polyphosphate kinase [K00937; EC 2.7.4.1]
* JYG24_13005: polyribonucleotide nucleotidyltransferase [K00962; EC 2.7.7.8]
* eno (JYG24_09330): enolase 1/2/3 [K01689; EC 4.2.1.11]
* eno (JYG24_09400): enolase 1/2/3 [K01689; EC 4.2.1.11]
* rho (JYG24_05450): transcription termination factor Rho [K03628]
* dnaK (JYG24_04275): molecular chaperone DnaK [K04043]
* groL (JYG24_04265): chaperonin GroEL [K04077; EC 5.6.1.7]
* JYG24_12165: DEAD/DEAH box helicase [K11927; EC 5.6.2.7]
* rny (JYG24_06900): ribonucrease Y [K18682; EC 3.1.-.-]
